Primary immunodeficiency - Pongo pygmaeus (Bornean orangutan)
KEGG pathway ppyg05340
Organism: Pongo pygmaeus (Bornean orangutan) (Eukaryotes > Animals > Mammals > Primates)
Derived from the reference map by orthology, which does not show that the pathway is active here.
Class: Human Diseases > Immune disease

Genes:
- ADA (129021319): (RefSeq) adenosine deaminase isoform X3 [K01488; EC 3.5.4.4]
- CD40 (129021946): tumor necrosis factor receptor superfamily member 5 [K03160]
- CD40LG (129024945): (RefSeq) CD40 ligand [K03161]
- UNG (129010254): (RefSeq) uracil-DNA glycosylase [K03648; EC 3.2.2.27]
- IL2RG (129023894): interleukin 2 receptor gamma [K05070]
- IL7R (129036096): interleukin 7 receptor [K05072]
- 129016789: tumor necrosis factor receptor superfamily member 13B [K05150]
- 129017494: tumor necrosis factor receptor superfamily member 13B [K05150]
- 129017720: tumor necrosis factor receptor superfamily member 13B [K05150]
- 129029845: tumor necrosis factor receptor superfamily member 13B [K05150]
- 129029896: tumor necrosis factor receptor superfamily member 13B [K05150]
- TNFRSF13C (129023322): tumor necrosis factor receptor superfamily member 13C [K05151]
- TAP1 (129038174): (RefSeq) antigen peptide transporter 1 [K05653; EC 7.4.2.14]
- TAP2 (129038030): (RefSeq) antigen peptide transporter 2 [K05654; EC 7.4.2.14]
- LCK (129020410): (RefSeq) tyrosine-protein kinase Lck isoform X1 [K05856; EC 2.7.10.2]
- CD3D (129007971): T-cell surface glycoprotein CD3 delta chain [K06450]
- CD3E (129007968): T-cell surface glycoprotein CD3 epsilon chain [K06451]
- CD4 (129010352): T-cell surface glycoprotein CD4 [K06454]
- CD8A (129030444): T-cell surface glycoprotein CD8 alpha chain [K06458]
- CD8B (129030443): T-cell surface glycoprotein CD8 beta chain [K06459]
- CD19 (129015824): B-lymphocyte antigen CD19 [K06465]
- PTPRC (129032384): (RefSeq) receptor-type tyrosine-protein phosphatase C isoform X1 [K06478; EC 3.1.3.48]
- CD79A (129019886): CD79A antigen [K06506]
- ICOS (129032085): inducible T-cell co-stimulator [K06713]
- IKBKG (129023798): inhibitor of nuclear factor kappa-B kinase subunit gamma [K07210]
- ZAP70 (129030523): tyrosine-protein kinase ZAP-70 [K07360; EC 2.7.10.2]
- BTK (129024908): (RefSeq) tyrosine-protein kinase BTK [K07370; EC 2.7.10.2]
- BLNK (129006424): B-cell linker protein [K07371]
- CIITA (129015301): (RefSeq) MHC class II transactivator isoform X1 [K08060; EC 2.7.11.1]
- RFX5 (129027808): regulatory factor X 5 [K08061]
- RFXANK (129020543): regulatory factor X-associated ankyrin-containing protein [K08062]
- RFXAP (129011463): regulatory factor X-associated protein [K08063]
- AIRE (129022690): autoimmune regulator [K10603]
- RAG1 (129007609): (RefSeq) V(D)J recombination-activating protein 1 [K10628; EC 2.3.2.27]
- DCLRE1C (129044924): (RefSeq) protein artemis isoform X3 [K10887; EC 3.1.-.-]
- RAG2 (129008566): recombination-activating protein 2 [K10988]
- AICDA (129010592): (RefSeq) single-stranded DNA cytosine deaminase isoform X1 [K10989; EC 3.5.4.38]
- JAK3 (129020970): (RefSeq) tyrosine-protein kinase JAK3 [K11218; EC 2.7.10.2]
- 129010110: calcium release-activated calcium channel protein 1 [K16056]
